L-leucine biosynthesis in Brasilonema sennae CENA114

Class: Amino-acid biosynthesis. Proteins placed by automatic annotation (unreviewed entries).

Sub-pathway: L-leucine from 3-methyl-2-oxobutanoate
Step 1 of 4: 2-isopropylmalate synthase (EC 2.3.3.13). Genes: leuA (DP114_21845, A0A856MJ15), leuA (DP114_20650, A0A856MM15)
  3-methyl-2-oxobutanoate + acetyl-CoA + H2O = (2S)-2-isopropylmalate + CoA + H(+) [RHEA:21524]
Step 3 of 4: 3-isopropylmalate dehydrogenase (EC 1.1.1.85). Genes: DP114_18755 (A0A856MEB5), leuB (DP114_15475, A0A856MEN3)
  (2R,3S)-3-isopropylmalate + NAD(+) = 4-methyl-2-oxopentanoate + CO2 + NADH [RHEA:32271]
